Coenzyme A biosynthesis in Flavobacterium psychrophilum JIP02/86

Class: Cofactor biosynthesis. Proteins placed by automatic annotation (unreviewed entries).

Sub-pathway: CoA from (R)-pantothenate
Step 3 of 5: phosphopantothenoylcysteine decarboxylase (EC 4.1.1.36); phosphopantothenate--cysteine ligase (CTP) (EC 6.3.2.5). Genes: coaBC (FP1839, A6H0N1)
  N-[(R)-4-phosphopantothenoyl]-L-cysteine + H(+) = (R)-4'-phosphopantetheine + CO2 [RHEA:16793]
  (R)-4'-phosphopantothenate + L-cysteine + CTP = N-[(R)-4-phosphopantothenoyl]-L-cysteine + CMP + diphosphate + H(+) [RHEA:19397]
Step 5 of 5: dephospho-CoA kinase (EC 2.7.1.24). Genes: coaE (FP1828, A6H0M1)
  3'-dephospho-CoA + ATP = ADP + CoA + H(+) [RHEA:18245]
